A KEGG organism pathway
Organism: Imperialibacter roseus (Prokaryotes > Bacteria > Bacteroidota > Imperialibacter)
Genes are placed on KEGG's reference pathway by orthology. The organism may not use every step.
Only part of this genome's gene assignments is listed here.

[Interactions and regulation (reference wiring, genes placed by orthology)]
  Molybdate is linked to the complex of modB + modA (relation type not given).
  Heme is linked to ccsA (relation type not given).
  Phospholipid is linked to RT717_13970 [mlaE] (relation type not given).
  Zinc cation/Manganese/Fe2+ is linked to the complex of RT717_11960 [troD] + RT717_11955 [troC] (relation type not given).

[Genes]
  modB (RT717_15735): molybdate transport system permease protein [K02018]
  modA (RT717_15740): molybdate transport system substrate-binding protein [K02020]
  RT717_13970: ABC transporter permease [K02066]
  ccsA (RT717_24600): heme exporter protein C [K02195]
  RT717_13800: permease-like cell division protein FtsX [K09811]
  RT717_11955: iron chelate uptake ABC transporter family permease subunit [K11708]
  RT717_11960: metal ABC transporter permease [K11709]
  RT717_23280: ABC transporter permease [K19341]

Name of this pathway: ABC transporters - Imperialibacter roseus
KEGG pathway iro02010
Class: Environmental Information Processing > Membrane transport
